Organism: Planifilum fulgidum. Proteins placed by automatic annotation (unreviewed entries).

Sub-pathway: D-glyceraldehyde 3-phosphate and beta-D-fructose 6-phosphate from D-ribose 5-phosphate and D-xylulose 5-phosphate (non-oxidative stage)
Step 2 of 3: transaldolase (EC 2.2.1.2). Genes: tal (SAMN04488025_10592, A0A1I2LJG3)
  D-sedoheptulose 7-phosphate + D-glyceraldehyde 3-phosphate = D-erythrose 4-phosphate + beta-D-fructose 6-phosphate [RHEA:17053]

Pathway: pentose phosphate pathway (carbohydrate degradation) in Planifilum fulgidum.
